Protein homeostasis > protein quality control > ER Quality Control (ERQC) machinery > calnexin/calreticulin chaperone system > CNX-CRT cycle
Utricularia gibba, MapMan bin assignment (PLAZA 5.0)

Identifier: 19.1.1.1.1
Parent bin: Protein homeostasis > protein quality control > ER Quality Control (ERQC) machinery > calnexin/calreticulin chaperone system
Child terms with annotated genes: Protein homeostasis > protein quality control > ER Quality Control (ERQC) machinery > calnexin/calreticulin chaperone system > CNX-CRT cycle > lectin chaperone (CNX) (2); Protein homeostasis > protein quality control > ER Quality Control (ERQC) machinery > calnexin/calreticulin chaperone system > CNX-CRT cycle > lectin chaperone (CRT) (3)

Protein homeostasis > protein quality control > ER Quality Control (ERQC) machinery > calnexin/calreticulin chaperone system > CNX-CRT cycle > lectin chaperone (CNX) (2):
unitig_899.g14824, unitig_747.g21316

Protein homeostasis > protein quality control > ER Quality Control (ERQC) machinery > calnexin/calreticulin chaperone system > CNX-CRT cycle > lectin chaperone (CRT) (3):
- unitig_37.g12568
- unitig_46.g18319
- unitig_46.g18568
